Tetrahydrofolate biosynthesis in Pediococcus claussenii ATCC BAA-344

Class: Cofactor biosynthesis. Proteins placed by automatic annotation (unreviewed entries).

Sub-pathway: 2-amino-4-hydroxy-6-hydroxymethyl-7,8-dihydropteridine diphosphate from 7,8-dihydroneopterin triphosphate
Step 3 of 4: dihydroneopterin aldolase (EC 4.1.2.25). Genes: folB (PECL_1088, G8PDL7)
  7,8-dihydroneopterin = 6-hydroxymethyl-7,8-dihydropterin + glycolaldehyde [RHEA:10540]
Step 4 of 4: 2-amino-4-hydroxy-6-hydroxymethyldihydropteridine diphosphokinase (EC 2.7.6.3). Genes: folK (PECL_1087, G8PDL6)
  6-hydroxymethyl-7,8-dihydropterin + ATP = (7,8-dihydropterin-6-yl)methyl diphosphate + AMP + H(+) [RHEA:11412]

Sub-pathway: 7,8-dihydrofolate from 2-amino-4-hydroxy-6-hydroxymethyl-7,8-dihydropteridine diphosphate and 4-aminobenzoate
Step 1 of 2: dihydropteroate synthase (EC 2.5.1.15). Genes: folP (PECL_1083, G8PDL2)
  (7,8-dihydropterin-6-yl)methyl diphosphate + 4-aminobenzoate = 7,8-dihydropteroate + diphosphate [RHEA:19949]

Sub-pathway: 5,6,7,8-tetrahydrofolate from 7,8-dihydrofolate
Step 1 of 1: dihydrofolate reductase (EC 1.5.1.3). Genes: dfrA (PECL_916, G8PD50)
  (6S)-5,6,7,8-tetrahydrofolate + NADP(+) = 7,8-dihydrofolate + NADPH + H(+) [RHEA:15009]
